Isoleucine Biosynthesis (SMP0400147, PW411247)

Organism: Dialister succinatiphilus YIT 11850
Category: Metabolite Pathway / Metabolic
Propagated by homology from SMP0000838

Description
Isoleucine biosynthesis begins with L-threonine from the threonine biosynthesis pathway. L-threonine interacts with threonine dehydratase biosynthetic releasing water, a hydrogen ion and (2Z)-2-aminobut-2-enoate. The latter is isomerized into a 2-iminobutanoate which interacts with water and a hydrogen ion spontaneously, resulting in the release of ammonium and 2-ketobutyric acid. 2-ketobutyric acid reacts with pyruvic acid and hydrogen ions through an acetohydroxybutanoate synthase / acetolactate synthase 2 resulting in carbon dioxide and (S)-2-Aceto-2-hydroxybutanoic acid. (S)-2-Aceto-2-hydroxybutanoic acid is reduced by an NADPH driven acetohydroxy acid isomeroreductase releasing NADP and acetohydroxy acid isomeroreductase. The latter compound is dehydrated by a dihydroxy acid dehydratase resulting in 3-methyl-2-oxovaleric acid. This compound reacts in a reversible reaction with L-glutamic acid through a Branched-chain-amino-acid aminotransferase resulting in oxoglutaric acid and L-isoleucine. L-isoleucine can also be transported into the cytoplasm through two different methods: a branched chain amino acid ABC transporter or a branched chain amino acid transporter BrnQy.

Reactions among these elements
1.  (2Z)-2-aminobut-2-enoate => 2-iminobutanoate
2. 2-iminobutanoate + Water + Hydrogen Ion => Ammonium + 2-Ketobutyric acid
3. 3-Methyl-2-oxovaleric acid <=> 2-Keto-3-methyl-valerate

Compounds and other labels in the diagram
 (2Z)-2-aminobut-2-enoate; (R) 2,3-Dihydroxy-3-methylvalerate; (S)-2-Aceto-2-hydroxybutanoic acid; 2-iminobutanoate; 2-Keto-3-methyl-valerate; 2-Ketobutyric acid; 3-Methyl-2-oxovaleric acid; ABC Transporter; Adenosine diphosphate; Adenosine triphosphate; Amino acid; Ammonium; Carbon dioxide; Cytidine; Hydrogen Ion; L-Glutamic acid; L-Isoleucine; L-Threonine; NADP; NADPH; Oxoglutaric acid; Phosphate; Protein; Pyruvic acid; Sodium;  tRNA(Met); UDP-N-acetylmuramoylalanine--D-glutamate ligase; Water